ABC transporters - Lactuca sativa (garden lettuce)
KEGG pathway lsv02010
Organism: Lactuca sativa (garden lettuce) (Eukaryotes > Plants > Eudicots > Daisy family)
Derived from the reference map by orthology, which does not show that the pathway is active here.
Class: Environmental Information Processing > Membrane transport

Genes:
  ABCA1 (111879393): ABC transporter A family member 1 isoform X1 [K05643]
  ABCB28 (111901689): ABC transporter B family member 28 isoform X2 [K05657]
  LOC111898122 (111898122): ABC transporter B family member 6 [K05658; EC 7.6.2.2]
  LOC111891909 (111891909): ABC transporter B family member 15 [K05658; EC 7.6.2.2]
  LOC111891924 (111891924): ABC transporter B family member 15 [K05658; EC 7.6.2.2]
  LOC111893046 (111893046): ABC transporter B family member 1 [K05658; EC 7.6.2.2]
  LOC111917450 (111917450): ABC transporter B family member 13 [K05658; EC 7.6.2.2]
  ABCB6 (111912248): ABC transporter B family member 6 [K05658; EC 7.6.2.2]
  LOC111916364 (111916364): ABC transporter B family member 1 [K05658; EC 7.6.2.2]
  LOC111906809 (111906809): ABC transporter B family member 19 [K05658; EC 7.6.2.2]
  LOC111909463 (111909463): ABC transporter B family member 20 [K05658; EC 7.6.2.2]
  LOC111921599 (111921599): ABC transporter B family member 19 [K05658; EC 7.6.2.2]
  LOC111904633 (111904633): putative multidrug resistance protein [K05658; EC 7.6.2.2]
  LOC111908773 (111908773): ABC transporter B family member 11-like [K05658; EC 7.6.2.2]
  LOC111912682 (111912682): putative multidrug resistance protein [K05658; EC 7.6.2.2]
  LOC111877539 (111877539): putative multidrug resistance protein [K05658; EC 7.6.2.2]
  LOC111878104 (111878104): ABC transporter B family member 19 [K05658; EC 7.6.2.2]
  LOC111880413 (111880413): ABC transporter B family member 21 [K05658; EC 7.6.2.2]
  LOC111880477 (111880477): ABC transporter B family member 11 isoform X1 [K05658; EC 7.6.2.2]
  LOC111881407 (111881407): putative multidrug resistance protein [K05658; EC 7.6.2.2]
  LOC111883838 (111883838): putative ABC transporter B family member 8 isoform X1 [K05658; EC 7.6.2.2]
  LOC111884111 (111884111): ABC transporter B family member 2 [K05658; EC 7.6.2.2]
  LOC111882420 (111882420): ABC transporter B family member 19 [K05658; EC 7.6.2.2]
  LOC111883549 (111883549): ABC transporter B family member 19 [K05658; EC 7.6.2.2]
  LOC111908443 (111908443): ABC transporter B family member 25, mitochondrial isoform X1 [K05662]
  LOC111878745 (111878745): ABC transporter B family member 25, mitochondrial [K05662]
  ABCC10 (111888824): ABC transporter C family member 10 [K05666]
  ABCC13 (111910275): ABC transporter C family member 13 [K05674]
  ABCD1 (111915140): ABC transporter D family member 1 isoform X1 [K25819; EC 7.6.2.4]
  ABCG21 (111896441): ABC transporter G family member 21 [K05681]
  111915643: ABC transporter G family member 14 [K05681]
  111910525: ABC transporter G family member 9 [K05681]
  111913147: ABC transporter G family member 25 [K05681]
  111901411: ABC transporter G family member 25 isoform X1 [K05681]
  111916619: ABC transporter G family member 22 isoform X1 [K05681]
  111883018: ABC transporter G family member 14 [K05681]
  111883750: ABC transporter G family member 9 [K05681]
  ABCG8 (111876554): ABC transporter G family member 8 [K05681]
  111877190: ABC transporter G family member 1 [K05681]
  111879064: ABC transporter G family member STR [K05681]
  ABCG5 (111879294): ABC transporter G family member 5 [K05681]
  111885472: ABC transporter G family member 10 [K05681]
  111887432: ABC transporter G family member 20 [K05681]
  111895297: ABC transporter G family member 6 [K05681]
  111895976: ABC transporter G family member STR2 [K05681]
  ABCG23 (111899404): ABC transporter G family member 23 [K05681]
  111907706: ABC transporter G family member STR2 [K05681]
  111916495: ABC transporter G family member STR2 [K05681]
  ABCG10 (111916863): ABC transporter G family member 10 [K05681]
  111894152: ABC transporter G family member 15 [K05681]
  ABCG11 (111920939): ABC transporter G family member 11 [K05681]
  111894147: ABC transporter G family member 15 [K05681]
  111893975: ABC transporter G family member 1 [K05681]
  111898741: ABC transporter G family member 15 [K05681]
  ABCG7 (111882038): ABC transporter G family member 7 isoform X1 [K05681]
  ABCG26 (111907977): ABC transporter G family member 26 [K05681]
  111909353: ABC transporter G family member 22 [K05681]
  LOC111914926 (111914926): pleiotropic drug resistance protein 2 [K08711]
  LOC111877594 (111877594): pleiotropic drug resistance protein 1 [K08711]
  LOC111909435 (111909435): pleiotropic drug resistance protein 1 [K08711]
  LOC111911600 (111911600): ABC transporter G family member 32 isoform X1 [K08711]
  LOC111910238 (111910238): pleiotropic drug resistance protein 1 [K08711]
  LOC111908017 (111908017): pleiotropic drug resistance protein 1 [K08711]
  LOC111910120 (111910120): pleiotropic drug resistance protein 1 isoform X1 [K08711]
  ABCG31 (111880083): ABC transporter G family member 31 [K08711]
  LOC111907930 (111907930): ABC transporter G family member 36 [K08711]
  ABCG32 (111897909): ABC transporter G family member 32 [K08711]
  LOC111915019 (111915019): pleiotropic drug resistance protein 2 [K08711]
  LOC111909357 (111909357): pleiotropic drug resistance protein 1 [K08711]
  LOC111910233 (111910233): pleiotropic drug resistance protein 1 [K08711]
  LOC111908016 (111908016): pleiotropic drug resistance protein 1 isoform X1 [K08711]
  LOC111877125 (111877125): pleiotropic drug resistance protein 1 [K08711]
  LOC111884550 (111884550): pleiotropic drug resistance protein 3 isoform X1 [K08711]
  LOC111892086 (111892086): ABC transporter G family member 29 [K08711]
  LOC111910237 (111910237): pleiotropic drug resistance protein 1 isoform X2 [K08711]
  LOC111889216 (111889216): ABC transporter G family member 35 [K08711]
  LOC111919845 (111919845): ABC transporter G family member 29 [K08711]
  LOC111907932 (111907932): ABC transporter G family member 29 [K08711]
  LOC111907936 (111907936): ABC transporter G family member 29 isoform X1 [K08711]
  LOC111907931 (111907931): ABC transporter G family member 35 [K08711]
  LOC111907934 (111907934): ABC transporter G family member 29 [K08711]
  LOC111907935 (111907935): ABC transporter G family member 35 isoform X1 [K08711]
  LOC111909425 (111909425): pleiotropic drug resistance protein 1 [K08711]
  LOC111915018 (111915018): pleiotropic drug resistance protein 2 isoform X1 [K08711]
  LOC111915020 (111915020): pleiotropic drug resistance protein 2 [K08711]
  LOC111915022 (111915022): pleiotropic drug resistance protein 2 [K08711]
